2528037.3 (emmamglass/ProbioticsAndWomensHealth): Arginine and proline metabolism
Organism: Eikenella exigua
17 reactions and 17 genes.
The model file names no subsystems; reactions are grouped by the subsystem or pathway that their identifiers have in BiGG, VMH, KEGG or MetaCyc, so a group may be only a fragment of its pathway.
The model names genes by KEGG entries, such as ndp:E2C04_14660. These are probably homologs, not this organism's own genes.

1. Urea-1-carboxylate amidohydrolase (rxn00002_c), EC 3.5.1.54
   Allophanate + H2O + 3 H+ → 2 CO2 + 2 NH3  (cytosol)
   Genes: ndp:E2C04_14660

2. HPROa (rxn30397_c), EC 1.5.1.2
   trans-4-Hydroxy-L-proline + NAD ⇌ 3-Hydroxy-L-1-pyrroline-5-carboxylate + NADH + 2 H+  (cytosol)
   Genes: eex:EZJ17_02925 or aka:TKWG_11425 or acij:JS278_00711

3. L-hydroxyproline dehydrogenase (NADP) (rxn30398_c), EC 1.5.1.2
   NADP + trans-4-Hydroxy-L-proline ⇌ NADPH + 2 H+ + 3-Hydroxy-L-1-pyrroline-5-carboxylate  (cytosol)
   Genes: eex:EZJ17_02925 or aka:TKWG_11425 or acij:JS278_00711

4. N4-Acetylaminobutanal:NAD+ oxidoreductase (rxn33696_c), EC 1.2.1.3
   N4-Acetylaminobutanal + H2O + NAD ⇌ 4-Acetamidobutanoate + NADH + 2 H+  (cytosol)
   Genes: eex:EZJ17_09245

5. 4-Aminobutyraldehyde:NAD+ oxidoreductase (rxn33132_c), EC 1.2.1.3
   4-Aminobutanal + H2O + NADP ⇌ GABA + NADPH + 2 H+  (cytosol)
   Genes: eex:EZJ17_09245

6. 1-pyrroline dehydrogenase (rxn30209_c), EC 1.2.1.-, 1.2.1.19, 1.2.1.3
   H2O + NAD + 4-Aminobutanal ⇌ NADH + 2 H+ + GABA  (cytosol)
   Genes: eex:EZJ17_09245

7. rxn05124 (rxn05124_c), EC 1.4.3.-, 1.4.3.M3
   gamma-L-Glutamylputrescine + H2O + O2 → gamma-glutamyl-gamma-butyraldehyde + NH3 + H2O2  (cytosol)
   Genes: bac:BamMC406_5161

8. L-erythro-4-Hydroxyglutamate:NAD+ oxidoreductase (rxn03424_c), EC 1.5.1.12, 1.5.99.8
   4-Hydroxy-L-glutamate + NADH + 2 H+ ⇌ L-4-Hydroxyglutamatesemialdehyde + H2O + NAD  (cytosol)
   Genes: eex:EZJ17_09215

9. 4-Guanidinobutanamide amidohydrolase (rxn38142_c), EC 3.5.1.4
   4-Guanidinobutanamide + H2O → 4-Guanidinobutanoate + NH3  (cytosol)
   Genes: lagg:B0E33_10030 or vei:Veis_0353 or pfq:QQ39_04960 or ecor:SAMEA4412678_1114

10. Creatinine iminohydrolase (rxn02090_c), EC 3.5.4.1, 3.5.4.21
   Creatinine + H2O + H+ ⇌ N-Methylhydantoin + NH3  (cytosol)
   Genes: nma:NMA1129

11. Ornithine Decarboxylase (rxn31977_c), EC 4.1.1.17
   Ornithine + H+ → CO2 + Putrescine  (cytosol)
   Genes: eex:EZJ17_08535

12. L-Ornithine Ammonia-Lyase (Cyclizing; L-Proline-Forming) (rxn00471_c), EC 4.3.1.12
   Ornithine → L-Proline + NH3  (cytosol)
   Genes: lib:E4T55_13080 or car:cauri_1343

13. 1-pyrroline-5-carboxylate reductase (rxn38909_c), EC 1.5.1.2
   L-Proline + NADP ⇌ 1-Pyrroline-5-carboxylate + NADPH + 2 H+  (cytosol)
   Genes: eex:EZJ17_02925 or aka:TKWG_11425 or acij:JS278_00711

14. 1-pyrroline-5-carboxylate reductase (rxn38910_c), EC 1.5.1.2
   NAD + L-Proline ⇌ NADH + 2 H+ + 1-Pyrroline-5-carboxylate  (cytosol)
   Genes: eex:EZJ17_02925 or aka:TKWG_11425 or acij:JS278_00711

15. Glutamate-5-Semialdehyde Dehydrogenase, Glyoxysome (rxn34567_c), EC 1.2.1.41
   L-Glutamyl 5-phosphate + NADPH + H+ → NADP + Phosphate + L-Glutamate5-semialdehyde  (cytosol)
   Genes: mboi:DQF64_00645

16. L-Glutamate 5-semialdehyde:NAD+ oxidoreductase (rxn33820_c), EC 1.2.1.88, 1.5.1.12
   L-Glutamate5-semialdehyde + H2O + NAD ⇌ NADH + L-Glutamate + 2 H+  (cytosol)
   Genes: eex:EZJ17_09215

17. Amino-Acid N-Acetyltransferase (rxn33610_c), EC 2.3.1.1
   Acetyl-CoA + L-Glutamate → N-Acetyl-L-glutamate + CoA + H+  (cytosol)
   Genes: rbn:RBXJA2T_00809

Genes: ndp:E2C04_14660, eex:EZJ17_02925, aka:TKWG_11425, acij:JS278_00711, eex:EZJ17_09245, bac:BamMC406_5161, eex:EZJ17_09215, lagg:B0E33_10030, vei:Veis_0353, pfq:QQ39_04960, ecor:SAMEA4412678_1114, nma:NMA1129, eex:EZJ17_08535, lib:E4T55_13080, car:cauri_1343, rbn:RBXJA2T_00809, mboi:DQF64_00645